One subsystem of AGORA2 Lactonifactor longoviformis DSM 17459, a genome-scale metabolic model of Lactonifactor longoviformis DSM 17459, version 2.01: 6 reactions and 40 genes.
Reactions are grouped by the subsystem they have in other AGORA2 strains.

1. fumarate reductase, EC 1.3.99.1
   2-Demethylmenaquinol 8 + Fumarate => 2-Demethylmenaquinone 8 + Succinate  (cytoplasm)

2. fumarate reductase, EC 1.3.99.1
   Fumarate + Ubiquinol-8 => Ubiquinone-8 + Succinate  (cytoplasm)

3. Fumarase, EC 4.2.1.2
   Fumarate + H2O <=> L-malate  (cytoplasm)
   Genes: BUA56_RS09130 or BUA56_RS09135

4. Oxaloacetate synthase, reversible, EC 2.3.3.1, 2.3.3.3, 4.1.3.7
   Citrate + CoA + H+ <=> Acetyl-CoA + H2O + Oxaloacetate  (cytoplasm)
   Genes: BUA56_RS00370

5. phosphoenolpyruvate carboxykinase, EC 4.1.1.49
   ATP + Oxaloacetate <=> ADP + CO2 + Phosphoenolpyruvate  (cytoplasm)
   Genes: BUA56_RS08875

6. 2-oxoglutarate synthase (rev), EC 1.2.7.3
   CO2 + Reduced ferredoxin + Succinyl-CoA <=> 2-Oxoglutarate + CoA + Oxidized ferredoxin + H+  (cytoplasm)
   Genes: BUA56_RS18940 or BUA56_RS12575 or BUA56_RS00520 or BUA56_RS13090 or BUA56_RS12950 or BUA56_RS14995 or BUA56_RS17125 or BUA56_RS15790 or BUA56_RS18245 or BUA56_RS01965 or BUA56_RS01485 or BUA56_RS19335 or BUA56_RS17135 or BUA56_RS13080 or BUA56_RS12960 or BUA56_RS18255 or BUA56_RS12565 or BUA56_RS00510 or BUA56_RS01475 or BUA56_RS18950 or BUA56_RS01955 or BUA56_RS15005 or BUA56_RS15785 or BUA56_RS01960 or BUA56_RS18945 or BUA56_RS12570 or BUA56_RS13085 or BUA56_RS00515 or BUA56_RS19330 or BUA56_RS17130 or BUA56_RS12955 or BUA56_RS15000 or BUA56_RS01480 or BUA56_RS18250 or BUA56_RS19340 or BUA56_RS15795

Subsystem: Citric acid cycle